Mycolic acid biosynthesis - Pseudomonas denitrificans (nom. rej.)
KEGG pathway pden00074
Organism: Pseudomonas denitrificans (nom. rej.) (Prokaryotes > Bacteria > other Gammaproteobacteria > Halopseudomonas)
Projected from a reference pathway through KEGG orthologs, so not all of it need apply to this organism.
Class: Metabolism > Lipid metabolism

Mycolic acids are alpha-alkyl, beta-hydroxy long-chain fatty acids, which are essential components of the cell walls of mycobacteria and related bacteria such as Nocardia and Rhodococcus. The structures of mycolic acids are composed of a meromycolic chain and an alpha-branch. Functional groups and carbon chain lengths vary depending on the genus, species and strain levels of bacteria. Corynebacteria also synthesize mycolic acids, called corynomycolic acids, which are shorter and less modified than mycobacterial mycolic acids. In mycobacteria, the biosynthetic pathway starts with de novo synthesis and elongation of fatty acids by FAS I and FAS II, respectively. FAS II products undergo further elongation, desaturation and modification to produce meromycolic acids, while carboxylation of very-long-chain acyl-CoA further elongated by FAS I yields carboxyacyl-CoA (alpha-branch). Mycolic beta-ketoester formed by condensation of the activated meromycolic chain and the carboxylated acyl chain, upon reduction, leads to the mature mycolate, TMM (trehalose monomycolate). Mycolyltransferase (Ag85) then catalyzes the transfer of a mycolate from TMM to the cell wall arabinogalactan and to other TMMs to form mAGP and TDM (trehalose dimycolate), respectively.

Reactions:
Malonyl-CoA + Acyl-carrier protein => Malonyl-[acyl-carrier protein]. Malonyl-CoA + Acyl-carrier protein <=> CoA + Malonyl-[acyl-carrier protein] (R01626, EC 2.3.1.39). Catalysed by [acyl-carrier-protein] S-malonyltransferase: fabD (F1C79_13465).
Apo-[acyl-carrier protein] => Acyl-carrier protein. CoA + Apo-[acyl-carrier protein] <=> Adenosine 3',5'-bisphosphate + Acyl-carrier protein (R01625, EC 2.7.8.7). Catalysed by enterobactin synthetase component D / holo-[acyl-carrier protein] synthase: F1C79_02815.

Other genes on the map:
/: holo-[acyl-carrier protein] synthase [EC:6.3.2.14 2.7.8.7]
acpP (F1C79_13455): acyl carrier protein [K02078]
F1C79_21405: acyl carrier protein [K02078]
F1C79_21410: acyl carrier protein [K02078]
